Phosphatidylglycerol biosynthesis in Amylolactobacillus amylotrophicus DSM 20534

Class: Phospholipid metabolism. Proteins placed by automatic annotation (unreviewed entries).

Sub-pathway: phosphatidylglycerol from CDP-diacylglycerol
Step 1 of 2: CDP-diacylglycerol--glycerol-3-phosphate 1-phosphatidyltransferase (EC 2.7.8.5). Genes: FC62_GL000501 (A0A0R1GYG3)
  a CDP-1,2-diacyl-sn-glycerol + sn-glycerol 3-phosphate = a 1,2-diacyl-sn-glycero-3-phospho-(1'-sn-glycero-3'-phosphate) + CMP + H(+) [RHEA:12593]
